Fatty acid biosynthesis - Amycolatopsis thermalba
KEGG pathway athm00061
Organism: Amycolatopsis thermalba (Prokaryotes > Bacteria > Actinomycetota > Amycolatopsis)
Genes are placed on KEGG's reference pathway by orthology. The organism may not use every step.
Only part of this genome's gene assignments is listed here.
Class: Metabolism > Lipid metabolism

## Reactions
* Acetyl-[acyl-carrier protein] + Malonyl-[acyl-carrier protein] => Acetoacetyl-[acp]. Acetyl-[acyl-carrier protein] + Malonyl-[acyl-carrier protein] <=> Acetoacetyl-[acp] + CO2 + Acyl-carrier protein (R04355, EC 2.3.1.179). Catalysed by 3-oxoacyl-[acyl-carrier-protein] synthase II: L1857_00350.
* Butyryl-[acp] + Malonyl-[acyl-carrier protein] => 3-Oxohexanoyl-[acp]. Butyryl-[acp] + Malonyl-[acyl-carrier protein] <=> 3-Oxohexanoyl-[acp] + CO2 + Acyl-carrier protein (R04952, EC 2.3.1.179). Catalysed by 3-oxoacyl-[acyl-carrier-protein] synthase II: L1857_00350.
* Hexanoyl-[acp] + Malonyl-[acyl-carrier protein] => 3-Oxooctanoyl-[acp]. Hexanoyl-[acp] + Malonyl-[acyl-carrier protein] <=> 3-Oxooctanoyl-[acp] + CO2 + Acyl-carrier protein (R04957, EC 2.3.1.179). Catalysed by 3-oxoacyl-[acyl-carrier-protein] synthase II: L1857_00350.
* Octanoyl-[acp] + Malonyl-[acyl-carrier protein] => 3-Oxodecanoyl-[acp]. Octanoyl-[acp] + Malonyl-[acyl-carrier protein] <=> 3-Oxodecanoyl-[acp] + CO2 + Acyl-carrier protein (R04960, EC 2.3.1.179). Catalysed by 3-oxoacyl-[acyl-carrier-protein] synthase II: L1857_00350.
* Decanoyl-[acp] + Malonyl-[acyl-carrier protein] => 3-Oxododecanoyl-[acp]. Decanoyl-[acp] + Malonyl-[acyl-carrier protein] <=> 3-Oxododecanoyl-[acp] + CO2 + Acyl-carrier protein (R04963, EC 2.3.1.179). Catalysed by 3-oxoacyl-[acyl-carrier-protein] synthase II: L1857_00350.
* Dodecanoyl-[acyl-carrier protein] + Malonyl-[acyl-carrier protein] => 3-Oxotetradecanoyl-[acp]. Dodecanoyl-[acyl-carrier protein] + Malonyl-[acyl-carrier protein] <=> 3-Oxotetradecanoyl-[acp] + CO2 + Acyl-carrier protein (R04726, EC 2.3.1.179). Catalysed by 3-oxoacyl-[acyl-carrier-protein] synthase II: L1857_00350.
* Tetradecanoyl-[acp] + Malonyl-[acyl-carrier protein] => 3-Oxohexadecanoyl-[acp]. Tetradecanoyl-[acp] + Malonyl-[acyl-carrier protein] <=> 3-Oxohexadecanoyl-[acp] + CO2 + Acyl-carrier protein (R04968, EC 2.3.1.179). Catalysed by 3-oxoacyl-[acyl-carrier-protein] synthase II: L1857_00350.
* Acyl-[acyl-carrier protein] + Malonyl-[acyl-carrier protein] => 3-Oxoacyl-[acyl-carrier protein]. Acyl-[acyl-carrier protein] + Malonyl-[acyl-carrier protein] <=> 3-Oxoacyl-[acyl-carrier protein] + CO2 + Acyl-carrier protein (R02768, EC 2.3.1.179). Catalysed by 3-oxoacyl-[acyl-carrier-protein] synthase II: L1857_00350.
* Hexadecanoyl-[acp] + Malonyl-[acyl-carrier protein] => 3-Oxostearoyl-[acp]. Hexadecanoyl-[acp] + Malonyl-[acyl-carrier protein] <=> 3-Oxostearoyl-[acp] + Acyl-carrier protein + CO2 (R07762, EC 2.3.1.179). Catalysed by 3-oxoacyl-[acyl-carrier-protein] synthase II: L1857_00350.
